MapMan bin: Protein translocation > chloroplast > thylakoid membrane SRP insertion system > SRP43-SRP54 transit complex
Species: Carica papaya
Database: MapMan bin assignment (PLAZA 5.0)
Identifier: 23.1.7.3
Parent bin: Protein translocation > chloroplast > thylakoid membrane SRP insertion system
Child terms with annotated genes: Protein translocation > chloroplast > thylakoid membrane SRP insertion system > SRP43-SRP54 transit complex > component cpSRP43 (1); Protein translocation > chloroplast > thylakoid membrane SRP insertion system > SRP43-SRP54 transit complex > component cpSRP54 (1)

Protein translocation > chloroplast > thylakoid membrane SRP insertion system > SRP43-SRP54 transit complex > component cpSRP43 (1):
Cpa.g.sc2033.1

Protein translocation > chloroplast > thylakoid membrane SRP insertion system > SRP43-SRP54 transit complex > component cpSRP54 (1):
Cpa.g.sc5.5
